3',5'-cyclic AMP degradation in Oreochromis niloticus

Class: Purine metabolism. Proteins placed by automatic annotation (unreviewed entries).

Sub-pathway: AMP from 3',5'-cyclic AMP
Step 1 of 1: 3',5'-cyclic-AMP phosphodiesterase (EC 3.1.4.53). Genes: pde4a (I3IZ96), LOC100697375 (I3J7N4), pde4ba (I3JUL4), pde4d (I3JWA1), LOC100708810 (I3K4F3), LOC100690322 (I3KQP9), pde8b (A0A669AX68), pde4ca (A0A669BG23)
  3',5'-cyclic AMP + H2O = AMP + H(+) [RHEA:25277]

Not placed at a step:
Other members. Genes: pde8a (I3IUG8), pde8b (I3KE99)
